A KEGG organism pathway
Organism: Podarcis muralis (common wall lizard) (Eukaryotes > Animals > Reptiles > Squamata)
Genes are placed on KEGG's reference pathway by orthology. The organism may not use every step.

Reactions
Naphthalene => (1S,2R)-Naphthalene 1,2-oxide + (1R,2S)-Naphthalene 1,2-oxide. Naphthalene + NADPH + Oxygen + H+ <=> (1R,2S)-Naphthalene 1,2-oxide + NADP+ + H2O (R07000, EC 1.14.14.1). Catalysed by cytochrome P450 family 2 subfamily F: 114603153, 114603158.
(1R,2S)-Naphthalene 1,2-oxide => (1R)-Hydroxy-(2R)-glutathionyl-1,2-dihydronaphthalene. (1R,2S)-Naphthalene 1,2-oxide + Glutathione <=> (1R)-Hydroxy-(2R)-glutathionyl-1,2-dihydronaphthalene (R07002, EC 2.5.1.18). Catalysed by glutathione S-transferase: GSTO1 (114597506), 114599169, 114599170, 114593816, 114593817, 114593819, 114593727, 114593728, 114593730, MGST1 (114605450), 114598611, MGST3 (114598613), 114586761, 114586777, 114586778, 114593322, 114593331; glutathione S-transferase kappa 1: 114587839, GSTK1 (114587866); glutathione S-transferase P: GSTP1 (114600945).
(1R,2S)-Naphthalene 1,2-oxide => 1,2-Dihydronaphthalene-1,2-diol. (1R,2S)-Naphthalene 1,2-oxide + H2O <=> 1,2-Dihydronaphthalene-1,2-diol (R07013, EC 3.3.2.9). Catalysed by microsomal epoxide hydrolase: EPHX1 (114594618), 114594523.
1,2-Dihydronaphthalene-1,2-diol => Naphthalene-1,2-diol. 1,2-Dihydronaphthalene-1,2-diol + NADP+ <=> Naphthalene-1,2-diol + NADPH + H+ (R07015, EC 1.3.1.20). Catalysed by dihydrodiol dehydrogenase / D-xylose 1-dehydrogenase (NADP): 114582606, 114582780, 114582681.
(1S,2R)-Naphthalene 1,2-oxide => (1R)-Glutathionyl-(2R)-hydroxy-1,2-dihydronaphthalene. (1S,2R)-Naphthalene 1,2-oxide + Glutathione <=> (1R)-Glutathionyl-(2R)-hydroxy-1,2-dihydronaphthalene (R07003, EC 2.5.1.18). Catalysed by glutathione S-transferase: GSTO1, 114599169, 114599170, 114593816, 114593817, 114593819, 114593727, 114593728, 114593730, MGST1, 114598611, MGST3, 114586761, 114586777, 114586778, 114593322, 114593331; glutathione S-transferase kappa 1: 114587839, GSTK1; glutathione S-transferase P: GSTP1.
(1S,2R)-Naphthalene 1,2-oxide => (1S)-Hydroxy-(2S)-glutathionyl-1,2-dihydronaphthalene. (1S,2R)-Naphthalene 1,2-oxide + Glutathione <=> (1S)-Hydroxy-(2S)-glutathionyl-1,2-dihydronaphthalene (R07004, EC 2.5.1.18). Catalysed by glutathione S-transferase: GSTO1, 114599169, 114599170, 114593816, 114593817, 114593819, 114593727, 114593728, 114593730, MGST1, 114598611, MGST3, 114586761, 114586777, 114586778, 114593322, 114593331; glutathione S-transferase kappa 1: 114587839, GSTK1; glutathione S-transferase P: GSTP1.
(1S,2R)-Naphthalene 1,2-oxide => 1,2-Dihydronaphthalene-1,2-diol. (1S,2R)-Naphthalene 1,2-oxide + H2O <=> 1,2-Dihydronaphthalene-1,2-diol (R07014, EC 3.3.2.9). Catalysed by microsomal epoxide hydrolase: EPHX1, 114594523.
Naphthalene => (1S,2R)-Naphthalene 1,2-oxide + (1R,2S)-Naphthalene 1,2-oxide. Naphthalene + NADPH + Oxygen + H+ <=> (1S,2R)-Naphthalene 1,2-oxide + NADP+ + H2O (R07001, EC 1.14.14.1). Catalysed by cytochrome P450 family 2 subfamily F: 114603153, 114603158.
1-Nitronaphthalene-7,8-oxide => 1-Nitro-7-hydroxy-8-glutathionyl-7,8-dihydronaphthalene. 1-Nitronaphthalene-7,8-oxide + Glutathione <=> 1-Nitro-7-hydroxy-8-glutathionyl-7,8-dihydronaphthalene (R07023, EC 2.5.1.18). Catalysed by glutathione S-transferase: GSTO1, 114599169, 114599170, 114593816, 114593817, 114593819, 114593727, 114593728, 114593730, MGST1, 114598611, MGST3, 114586761, 114586777, 114586778, 114593322, 114593331; glutathione S-transferase kappa 1: 114587839, GSTK1; glutathione S-transferase P: GSTP1.
1-Nitronaphthalene-7,8-oxide => 1-Nitro-7-glutathionyl-8-hydroxy-7,8-dihydronaphthalene. 1-Nitronaphthalene-7,8-oxide + Glutathione <=> 1-Nitro-7-glutathionyl-8-hydroxy-7,8-dihydronaphthalene (R07024, EC 2.5.1.18). Catalysed by glutathione S-transferase: GSTO1, 114599169, 114599170, 114593816, 114593817, 114593819, 114593727, 114593728, 114593730, MGST1, 114598611, MGST3, 114586761, 114586777, 114586778, 114593322, 114593331; glutathione S-transferase kappa 1: 114587839, GSTK1; glutathione S-transferase P: GSTP1.
1-Nitronaphthalene-5,6-oxide => 1-Nitro-5-hydroxy-6-glutathionyl-5,6-dihydronaphthalene. 1-Nitronaphthalene-5,6-oxide + Glutathione <=> 1-Nitro-5-hydroxy-6-glutathionyl-5,6-dihydronaphthalene (R07025, EC 2.5.1.18). Catalysed by glutathione S-transferase: GSTO1, 114599169, 114599170, 114593816, 114593817, 114593819, 114593727, 114593728, 114593730, MGST1, 114598611, MGST3, 114586761, 114586777, 114586778, 114593322, 114593331; glutathione S-transferase kappa 1: 114587839, GSTK1; glutathione S-transferase P: GSTP1.
1-Nitronaphthalene-5,6-oxide => 1-Nitro-5-glutathionyl-6-hydroxy-5,6-dihydronaphthalene. 1-Nitronaphthalene-5,6-oxide + Glutathione <=> 1-Nitro-5-glutathionyl-6-hydroxy-5,6-dihydronaphthalene (R07026, EC 2.5.1.18). Catalysed by glutathione S-transferase: GSTO1, 114599169, 114599170, 114593816, 114593817, 114593819, 114593727, 114593728, 114593730, MGST1, 114598611, MGST3, 114586761, 114586777, 114586778, 114593322, 114593331; glutathione S-transferase kappa 1: 114587839, GSTK1; glutathione S-transferase P: GSTP1.
1-Nitronaphthalene-5,6-oxide => 1-Nitro-5,6-dihydroxy-dihydronaphthalene. 1-Nitronaphthalene-5,6-oxide + H2O <=> 1-Nitro-5,6-dihydroxy-dihydronaphthalene (R07027, EC 3.3.2.9). Catalysed by microsomal epoxide hydrolase: EPHX1, 114594523.
Bromobenzene-3,4-oxide => 3,4-Dihydro-3-hydroxy-4-S-glutathionyl bromobenzene. Bromobenzene-3,4-oxide + Glutathione <=> 3,4-Dihydro-3-hydroxy-4-S-glutathionyl bromobenzene (R07069, EC 2.5.1.18). Catalysed by glutathione S-transferase: GSTO1, 114599169, 114599170, 114593816, 114593817, 114593819, 114593727, 114593728, 114593730, MGST1, 114598611, MGST3, 114586761, 114586777, 114586778, 114593322, 114593331; glutathione S-transferase kappa 1: 114587839, GSTK1; glutathione S-transferase P: GSTP1.
Bromobenzene-3,4-oxide => Bromobenzene-3,4-dihydrodiol. Bromobenzene-3,4-oxide + H2O <=> Bromobenzene-3,4-dihydrodiol (R07071, EC 3.3.2.9). Catalysed by microsomal epoxide hydrolase: EPHX1, 114594523.
Bromobenzene-2,3-oxide => 2,3-Dihydro-2-S-glutathionyl-3-hydroxy bromobenzene. Bromobenzene-2,3-oxide + Glutathione <=> 2,3-Dihydro-2-S-glutathionyl-3-hydroxy bromobenzene (R07070, EC 2.5.1.18). Catalysed by glutathione S-transferase: GSTO1, 114599169, 114599170, 114593816, 114593817, 114593819, 114593727, 114593728, 114593730, MGST1, 114598611, MGST3, 114586761, 114586777, 114586778, 114593322, 114593331; glutathione S-transferase kappa 1: 114587839, GSTK1; glutathione S-transferase P: GSTP1.
Bromobenzene-2,3-oxide => Bromobenzene-2,3-dihydrodiol. Bromobenzene-2,3-oxide + H2O <=> Bromobenzene-2,3-dihydrodiol (R07072, EC 3.3.2.9). Catalysed by microsomal epoxide hydrolase: EPHX1, 114594523.
Benzo[a]pyrene => Benzo[a]pyrene-4,5-oxide + Benzo[a]pyrene-9,10-oxide + Benzo[a]pyrene-7,8-oxide. Benzo[a]pyrene + NADPH + Oxygen + H+ <=> Benzo[a]pyrene-9,10-oxide + NADP+ + H2O (R07079, EC 1.14.14.1). Catalysed by cytochrome P450 family 1 subfamily B1: CYP1B1 (114594484).
Benzo[a]pyrene-7,8-oxide => Benzo[a]pyrene-7,8-dihydrodiol. Benzo[a]pyrene-7,8-oxide + H2O <=> Benzo[a]pyrene-7,8-dihydrodiol (R07082, EC 3.3.2.9). Catalysed by microsomal epoxide hydrolase: EPHX1, 114594523.
Benzo[a]pyrene-7,8-dihydrodiol => 7,8-Dihydro-7-hydroxy-8-S-glutathionyl-benzo[a]pyrene. Benzo[a]pyrene-7,8-dihydrodiol + Glutathione <=> 7,8-Dihydro-7-hydroxy-8-S-glutathionyl-benzo[a]pyrene + H2O (R07084, EC 2.5.1.18). Catalysed by glutathione S-transferase: GSTO1, 114599169, 114599170, 114593816, 114593817, 114593819, 114593727, 114593728, 114593730, MGST1, 114598611, MGST3, 114586761, 114586777, 114586778, 114593322, 114593331; glutathione S-transferase kappa 1: 114587839, GSTK1; glutathione S-transferase P: GSTP1.
Benzo[a]pyrene-7,8-dihydrodiol => Benzo[a]pyrene-7,8-dihydrodiol-9,10-oxide. Benzo[a]pyrene-7,8-dihydrodiol + NADPH + Oxygen + H+ <=> Benzo[a]pyrene-7,8-dihydrodiol-9,10-oxide + NADP+ + H2O (R07085, EC 1.14.14.1). Catalysed by cytochrome P450 family 1 subfamily B1: CYP1B1.
9-Hydroxybenzo[a]pyrene => 9-Hydroxybenzo[a]pyrene-4,5-oxide. 9-Hydroxybenzo[a]pyrene + NADPH + Oxygen + H+ <=> 9-Hydroxybenzo[a]pyrene-4,5-oxide + NADP+ + H2O (R07087, EC 1.14.14.1). Catalysed by cytochrome P450 family 1 subfamily B1: CYP1B1.
Benzo[a]pyrene-4,5-oxide => 4,5-Dihydro-4-hydroxy-5-S-glutathionyl-benzo[a]pyrene. Benzo[a]pyrene-4,5-oxide + Glutathione <=> 4,5-Dihydro-4-hydroxy-5-S-glutathionyl-benzo[a]pyrene (R07083, EC 2.5.1.18). Catalysed by glutathione S-transferase: GSTO1, 114599169, 114599170, 114593816, 114593817, 114593819, 114593727, 114593728, 114593730, MGST1, 114598611, MGST3, 114586761, 114586777, 114586778, 114593322, 114593331; glutathione S-transferase kappa 1: 114587839, GSTK1; glutathione S-transferase P: GSTP1.
Benzo[a]pyrene => Benzo[a]pyrene-4,5-oxide + Benzo[a]pyrene-9,10-oxide + Benzo[a]pyrene-7,8-oxide. Benzo[a]pyrene + NADPH + Oxygen + H+ <=> Benzo[a]pyrene-7,8-oxide + NADP+ + H2O (R07080, EC 1.14.14.1). Catalysed by cytochrome P450 family 1 subfamily B1: CYP1B1.
Benzo[a]pyrene => Benzo[a]pyrene-4,5-oxide + Benzo[a]pyrene-9,10-oxide + Benzo[a]pyrene-7,8-oxide. Benzo[a]pyrene + NADPH + Oxygen + H+ <=> Benzo[a]pyrene-4,5-oxide + NADP+ + H2O (R07081, EC 1.14.14.1). Catalysed by cytochrome P450 family 1 subfamily B1: CYP1B1.
2,2-Dichloroacetaldehyde => S-(2,2-Dichloro-1-hydroxy)ethyl glutathione. 2,2-Dichloroacetaldehyde + Glutathione <=> S-(2,2-Dichloro-1-hydroxy)ethyl glutathione (R07091, EC 2.5.1.18). Catalysed by glutathione S-transferase: GSTO1, 114599169, 114599170, 114593816, 114593817, 114593819, 114593727, 114593728, 114593730, MGST1, 114598611, MGST3, 114586761, 114586777, 114586778, 114593322, 114593331; glutathione S-transferase kappa 1: 114587839, GSTK1; glutathione S-transferase P: GSTP1.
1,1-Dichloroethylene epoxide => 2-(S-Glutathionyl)acetyl chloride. 1,1-Dichloroethylene epoxide + Glutathione <=> 2-(S-Glutathionyl)acetyl chloride + Hydrochloric acid (R07092, EC 2.5.1.18). Catalysed by glutathione S-transferase: GSTO1, 114599169, 114599170, 114593816, 114593817, 114593819, 114593727, 114593728, 114593730, MGST1, 114598611, MGST3, 114586761, 114586777, 114586778, 114593322, 114593331; glutathione S-transferase kappa 1: 114587839, GSTK1; glutathione S-transferase P: GSTP1.
2-(S-Glutathionyl)acetyl chloride => 2-(S-Glutathionyl)acetyl glutathione. 2-(S-Glutathionyl)acetyl chloride + Glutathione <=> 2-(S-Glutathionyl)acetyl glutathione + Hydrochloric acid (R07094, EC 2.5.1.18). Catalysed by glutathione S-transferase: GSTO1, 114599169, 114599170, 114593816, 114593817, 114593819, 114593727, 114593728, 114593730, MGST1, 114598611, MGST3, 114586761, 114586777, 114586778, 114593322, 114593331; glutathione S-transferase kappa 1: 114587839, GSTK1; glutathione S-transferase P: GSTP1.
Chloroacetyl chloride => S-(2-Chloroacetyl)glutathione. Chloroacetyl chloride + Glutathione <=> S-(2-Chloroacetyl)glutathione + Hydrochloric acid (R07093, EC 2.5.1.18). Catalysed by glutathione S-transferase: GSTO1, 114599169, 114599170, 114593816, 114593817, 114593819, 114593727, 114593728, 114593730, MGST1, 114598611, MGST3, 114586761, 114586777, 114586778, 114593322, 114593331; glutathione S-transferase kappa 1: 114587839, GSTK1; glutathione S-transferase P: GSTP1.
Chloral hydrate => Trichloroacetate. Chloral hydrate + NAD+ <=> Trichloroacetate + NADH + H+ (R07104, EC 1.2.1.5). Catalysed by aldehyde dehydrogenase (NAD(P)+): ALDH3B1 (114602234).
Chloral hydrate => Trichloroethanol. Chloral hydrate + NADH + H+ <=> Trichloroethanol + NAD+ + H2O (R07105, EC 1.1.1.1). Catalysed by S-(hydroxymethyl)glutathione dehydrogenase / alcohol dehydrogenase: 114603909; alcohol dehydrogenase 1/7: 114591404, 114603910, 114603912, 114603913, 114603914; alcohol dehydrogenase 4: 114603919.
Trichloroethanol <=> Trichloroethanol glucuronide. Trichloroethanol + UDP-glucuronate <=> Trichloroethanol glucuronide + UDP (R07106, EC 2.4.1.17). Catalysed by glucuronosyltransferase: 114583729, 114581880, 114582002, 114583241, 114582625, 114582812, 114583680.
Trichloroethene => S-(1,2-Dichlorovinyl)glutathione. Trichloroethene + Glutathione <=> S-(1,2-Dichlorovinyl)glutathione + Hydrochloric acid (R07100, EC 2.5.1.18). Catalysed by glutathione S-transferase: GSTO1, 114599169, 114599170, 114593816, 114593817, 114593819, 114593727, 114593728, 114593730, MGST1, 114598611, MGST3, 114586761, 114586777, 114586778, 114593322, 114593331; glutathione S-transferase kappa 1: 114587839, GSTK1; glutathione S-transferase P: GSTP1.
2-Bromoacetaldehyde => S-(Formylmethyl)glutathione. 2-Bromoacetaldehyde + Glutathione <=> S-(Formylmethyl)glutathione + Hydrobromic acid (R07116, EC 2.5.1.18). Catalysed by glutathione S-transferase: GSTO1, 114599169, 114599170, 114593816, 114593817, 114593819, 114593727, 114593728, 114593730, MGST1, 114598611, MGST3, 114586761, 114586777, 114586778, 114593322, 114593331; glutathione S-transferase kappa 1: 114587839, GSTK1; glutathione S-transferase P: GSTP1.
1,2-Dibromoethane => Glutathione episulfonium ion. 1,2-Dibromoethane + Glutathione + H+ <=> Glutathione episulfonium ion + 2 Hydrobromic acid (R07113, EC 2.5.1.18). Catalysed by glutathione S-transferase: GSTO1, 114599169, 114599170, 114593816, 114593817, 114593819, 114593727, 114593728, 114593730, MGST1, 114598611, MGST3, 114586761, 114586777, 114586778, 114593322, 114593331; glutathione S-transferase kappa 1: 114587839, GSTK1; glutathione S-transferase P: GSTP1.
Aflatoxin B1-exo-8,9-epoxide => Aflatoxin B1exo-8,9-epoxide-GSH. Aflatoxin B1-exo-8,9-epoxide + Glutathione <=> Aflatoxin B1exo-8,9-epoxide-GSH (R09409, EC 2.5.1.18). Catalysed by glutathione S-transferase: GSTO1, 114599169, 114599170, 114593816, 114593817, 114593819, 114593727, 114593728, 114593730, MGST1, 114598611, MGST3, 114586761, 114586777, 114586778, 114593322, 114593331; glutathione S-transferase kappa 1: 114587839, GSTK1; glutathione S-transferase P: GSTP1.
Aflatoxin B1-exo-8,9-epoxide => Aflatoxin B1 diol. Aflatoxin B1-exo-8,9-epoxide + H2O <=> Aflatoxin B1 diol (R09410, EC 3.3.2.9). Catalysed by microsomal epoxide hydrolase: EPHX1, 114594523.
Aflatoxin B1 dialdehyde <=> 1,2,3,4-Tetrahydro-alpha,7-dihydroxy-beta-(hydroxymethyl)-9-methoxy-3,4-dioxocyclopenta[c][1]benzopyran-6-propanal (R09412). Catalysed by aflatoxin B1 aldehyde reductase: 114602864.
1,2,3,4-Tetrahydro-alpha,7-dihydroxy-beta-(hydroxymethyl)-9-methoxy-3,4-dioxocyclopenta[c][1]benzopyran-6-propanal <=> 6-[2,3-Dihydroxy-1-(hydroxymethyl)propyl]-1,2-dihydro-7-hydroxy-9-methoxy-cyclopenta[c][1]benzopyran-3,4-dione (R09414). Catalysed by aflatoxin B1 aldehyde reductase: 114602864.
Aflatoxin B1 dialdehyde <=> alpha-(1,2-Dihydroxyethyl)-1,2,3,4-tetrahydro-7-hydroxy-9-methoxy-3,4-dioxocyclopenta[c][1]benzopyran-6-acetaldehyde (R09413). Catalysed by aflatoxin B1 aldehyde reductase: 114602864.
alpha-(1,2-Dihydroxyethyl)-1,2,3,4-tetrahydro-7-hydroxy-9-methoxy-3,4-dioxocyclopenta[c][1]benzopyran-6-acetaldehyde <=> 6-[2,3-Dihydroxy-1-(hydroxymethyl)propyl]-1,2-dihydro-7-hydroxy-9-methoxy-cyclopenta[c][1]benzopyran-3,4-dione (R09415). Catalysed by aflatoxin B1 aldehyde reductase: 114602864.
7,12-Dimethylbenz[a]anthracene => 1a,11b-Dihydro-4,9-dimethylbenz[a]anthra[3,4-b]oxirene. 7,12-Dimethylbenz[a]anthracene + Oxygen + NADPH + H+ <=> 1a,11b-Dihydro-4,9-dimethylbenz[a]anthra[3,4-b]oxirene + H2O + NADP+ (R09416, EC 1.14.14.1). Catalysed by cytochrome P450 family 1 subfamily B1: CYP1B1.
1a,11b-Dihydro-4,9-dimethylbenz[a]anthra[3,4-b]oxirene => trans-3,4-Dihydro-3,4-dihydroxy-7,12-dimethylbenz[a]anthracene. 1a,11b-Dihydro-4,9-dimethylbenz[a]anthra[3,4-b]oxirene + H2O <=> trans-3,4-Dihydro-3,4-dihydroxy-7,12-dimethylbenz[a]anthracene (R09417, EC 3.3.2.9). Catalysed by microsomal epoxide hydrolase: EPHX1, 114594523.
trans-3,4-Dihydro-3,4-dihydroxy-7,12-dimethylbenz[a]anthracene => (1aalpha,2beta,3alpha,11calpha)-1a,2,3,11c-Tetrahydro-6,11-dimethylbenzo[6,7]phenanthro[3,4-b]oxirene-2,3-diol. trans-3,4-Dihydro-3,4-dihydroxy-7,12-dimethylbenz[a]anthracene + Oxygen + NADPH + H+ <=> (1aalpha,2beta,3alpha,11calpha)-1a,2,3,11c-Tetrahydro-6,11-dimethylbenzo[6,7]phenanthro[3,4-b]oxirene-2,3-diol + H2O + NADP+ (R09418, EC 1.14.14.1). Catalysed by cytochrome P450 family 1 subfamily B1: CYP1B1.
4-(N-Nitrosomethylamino)-1-(3-pyridyl)-1-butanone => 4-(Methylnitrosamino)-1-(3-pyridyl)-1-butanol. 4-(N-Nitrosomethylamino)-1-(3-pyridyl)-1-butanone + NADPH + H+ <=> 4-(Methylnitrosamino)-1-(3-pyridyl)-1-butanol + NADP+ (R09420, EC 1.1.1.146, 1.1.1.184). Catalysed by carbonyl reductase 1: 114596076, 114596075; corticosteroid 11-beta-dehydrogenase isozyme 1: HSD11B1 (114599353), 114587149, 114586681.
Links 4-(Methylnitrosamino)-1-(3-pyridyl)-1-butanol and 4-(Methylnitrosamino)-1-(3-pyridyl)-1-butanol glucuronide. 4-(Methylnitrosamino)-1-(3-pyridyl)-1-butanol + UDP-glucuronate <=> 4-(Methylnitrosamino)-1-(3-pyridyl)-1-butanol glucuronide + UDP (R09426, EC 2.4.1.17). Catalysed by glucuronosyltransferase: 114583729, 114581880, 114582002, 114583241, 114582625, 114582812, 114583680.
Links 4-(Methylnitrosamino)-1-(3-pyridyl)-1-butanol and NNAL-N-glucuronide. 4-(Methylnitrosamino)-1-(3-pyridyl)-1-butanol + UDP-glucuronate <=> NNAL-N-glucuronide + UDP (R09427, EC 2.4.1.17). Catalysed by glucuronosyltransferase: 114583729, 114581880, 114582002, 114583241, 114582625, 114582812, 114583680.
7,12-Dimethylbenz[a]anthracene => 7,12-Dimethylbenz[a]anthracene 5,6-oxide. 7,12-Dimethylbenz[a]anthracene + Oxygen + NADPH + H+ <=> 7,12-Dimethylbenz[a]anthracene 5,6-oxide + H2O + NADP+ (R09442, EC 1.14.14.1). Catalysed by cytochrome P450 family 1 subfamily B1: CYP1B1.
7,12-Dimethylbenz[a]anthracene 5,6-oxide => trans-5,6-Dihydro-5,6-dihydroxy-7,12-dimethylbenz[a]anthracene. 7,12-Dimethylbenz[a]anthracene 5,6-oxide + H2O <=> trans-5,6-Dihydro-5,6-dihydroxy-7,12-dimethylbenz[a]anthracene (R09443, EC 3.3.2.9). Catalysed by microsomal epoxide hydrolase: EPHX1, 114594523.

Compounds on the reference map, across all species
Nicotine; Naphthalene; 1,4-Naphthoquinone; Naphthalene-1,2-diol; 1,2-Dihydronaphthalene-1,2-diol; Chloroacetic acid; Trichloroethene; Aflatoxin B1; Chloral hydrate; Trichloroethanol; Benzo[a]pyrene; Bromobenzene; 1,2-Dibromoethane; TCE epoxide; Dichloroacetate; Trichloroacetate; Aflatoxin B1exo-8,9-epoxide-GSH; 2-Naphthol; 1-Naphthol; 1,1-Dichloroethylene; 1-Nitronaphthalene; 4-Bromophenol; 9-Hydroxybenzo[a]pyrene; 1,2-Naphthoquinone; 1,2-Dihydroxy-3,4-epoxy-1,2,3,4-tetrahydronaphthalene; 1,4-Dihydroxynaphthalene; (1R,2S)-Naphthalene 1,2-oxide; (1S,2R)-Naphthalene 1,2-oxide; 1-Nitrosonaphthalene; N-Hydroxy-1-aminonaphthalene; 1-Naphthylamine; (1R)-Hydroxy-(2R)-glutathionyl-1,2-dihydronaphthalene; (1S)-Hydroxy-(2S)-glutathionyl-1,2-dihydronaphthalene; (1R)-Glutathionyl-(2R)-hydroxy-1,2-dihydronaphthalene; (1R)-Hydroxy-(2R)-N-acetyl-L-cysteinyl-1,2-dihydronaphthalene; (1R)-N-Acetyl-L-cysteinyl-(2R)-hydroxy-1,2-dihydronaphthalene; (1S)-Hydroxy-(2S)-N-acetyl-L-cysteinyl-1,2-dihydronaphthalene; (1R,2R)-3-[(1,2-Dihydro-2-hydroxy-1-naphthalenyl)thio]-2-oxopropanoic acid; 1-Nitronaphthalene-5,6-oxide; 1-Nitro-5,6-dihydroxy-dihydronaphthalene; 1-Nitronaphthalene-7,8-oxide; 1-Nitro-7-hydroxy-8-glutathionyl-7,8-dihydronaphthalene; 1-Nitro-7-glutathionyl-8-hydroxy-7,8-dihydronaphthalene; 1-Nitro-5-hydroxy-6-glutathionyl-5,6-dihydronaphthalene; 1-Nitro-5-glutathionyl-6-hydroxy-5,6-dihydronaphthalene; Bromobenzene-3,4-oxide; Bromobenzene-2,3-oxide; 2-Bromophenol; Bromobenzene-2,3-dihydrodiol; 4-Bromocatechol; Bromobenzene-3,4-dihydrodiol; 4-Bromophenol-2,3-epoxide; 4-Bromo-3,5-cyclohexadiene-1,2-dione; 3,4-Dihydro-3-hydroxy-4-S-glutathionyl bromobenzene; 2,3-Dihydro-2-S-glutathionyl-3-hydroxy bromobenzene; Benzo[a]pyrene-9,10-oxide; Benzo[a]pyrene-7,8-oxide; Benzo[a]pyrene-4,5-oxide; Benzo[a]pyrene-7,8-dihydrodiol; Benzo[a]pyrene-7,8-dihydrodiol-9,10-oxide; 9-Hydroxybenzo[a]pyrene-4,5-oxide; 4,5-Dihydro-4-hydroxy-5-S-glutathionyl-benzo[a]pyrene; 7,8-Dihydro-7-hydroxy-8-S-glutathionyl-benzo[a]pyrene; 1,1-Dichloroethylene epoxide; 2,2-Dichloroacetaldehyde; Chloroacetyl chloride; 2,2-Dichloro-1,1-ethanediol; S-(2,2-Dichloro-1-hydroxy)ethyl glutathione; 2-S-Glutathionyl acetate; 2-(S-Glutathionyl)acetyl glutathione; S-(2-Chloroacetyl)glutathione; 2-(S-Glutathionyl)acetyl chloride; Chloral; Dichloroacetyl chloride; S-(1,2-Dichlorovinyl)glutathione; Trichloroethanol glucuronide; 2-Bromoacetaldehyde; S-(Formylmethyl)glutathione; Thiodiacetic acid; Thiodiacetic acid sulfoxide; Glutathione episulfonium ion; S-(2-Hydroxyethyl)glutathione; S-(2-Hydroxyethyl)-N-acetyl-L-cysteine; S-[2-(N7-Guanyl)ethyl]-N-acetyl-L-cysteine; 4-(N-Nitrosomethylamino)-1-(3-pyridyl)-1-butanone; Aflatoxin M1; 7,12-Dimethylbenz[a]anthracene; 1a,11b-Dihydro-4,9-dimethylbenz[a]anthra[3,4-b]oxirene; trans-3,4-Dihydro-3,4-dihydroxy-7,12-dimethylbenz[a]anthracene; (1aalpha,2beta,3alpha,11calpha)-1a,2,3,11c-Tetrahydro-6,11-dimethylbenzo[6,7]phenanthro[3,4-b]oxirene-2,3-diol; 7-Hydroxymethyl-12-methylbenz[a]anthracene; 7-Hydroxymethyl-12-methylbenz[a]anthracene sulfate; 4-[(Hydroxymethyl)nitrosoamino]-1-(3-pyridinyl)-1-butanone; 4-(Nitrosoamino)-1-(3-pyridinyl)-1-butanone; 4-Hydroxy-1-(3-pyridinyl)-1-butanone; 4-Hydroxy-4-(methylnitrosoamino)-1-(3-pyridinyl)-1-butanone; 4-Oxo-1-(3-pyridyl)-1-butanone; N-Nitrosomethanamine; 3-Succinoylpyridine; 4-(Methylnitrosamino)-1-(3-pyridyl)-1-butanol; 1-(Methylnitrosoamino)-4-(3-pyridinyl)-1,4-butanediol; 5-(3-Pyridyl)-2-hydroxytetrahydrofuran; gamma-Hydroxy-3-pyridinebutanoate; alpha-[3-[(Hydroxymethyl)nitrosoamino]propyl]-3-pyridinemethanol; alpha-[3-(Nitrosoamino)propyl]-3-pyridinemethanol; 1-(3-Pyridinyl)-1,4-butanediol; Aflatoxin Q1; Aflatoxin B1-exo-8,9-epoxide; Aflatoxin B1 diol; Aflatoxin B1 dialdehyde; 6-[2,3-Dihydroxy-1-(hydroxymethyl)propyl]-1,2-dihydro-7-hydroxy-9-methoxy-cyclopenta[c][1]benzopyran-3,4-dione; 1,2,3,4-Tetrahydro-alpha,7-dihydroxy-beta-(hydroxymethyl)-9-methoxy-3,4-dioxocyclopenta[c][1]benzopyran-6-propanal; alpha-(1,2-Dihydroxyethyl)-1,2,3,4-tetrahydro-7-hydroxy-9-methoxy-3,4-dioxocyclopenta[c][1]benzopyran-6-acetaldehyde; Aflatoxin-M1-8,9-epoxide; Aflatoxin B1-endo-8,9-epoxide; 4-(Methylnitrosamino)-1-(1-oxido-3-pyridinyl)-1-butanone; 4-(Methylnitrosamino)-1-(3-pyridyl-N-oxide)-1-butanol; 7,12-Dimethylbenz[a]anthracene 5,6-oxide; 4-(Methylnitrosamino)-1-(3-pyridyl)-1-butanol glucuronide; NNAL-N-glucuronide; trans-5,6-Dihydro-5,6-dihydroxy-7,12-dimethylbenz[a]anthracene

Name of this pathway: Metabolism of xenobiotics by cytochrome P450 - Podarcis muralis (common wall lizard)
KEGG pathway pmua00980
Class: Metabolism > Xenobiotics biodegradation and metabolism
